# Carbohydrate metabolism > nucleotide sugar biosynthesis > UDP-N-acetylglucosamine biosynthesis > de novo biosynthesis > glutamine:fructose-6-phosphate amidotransferase

Organism: Beta vulgaris subsp. vulgaris
Source: MapMan bin assignment (MapMan store resource 534)

Genes assigned to this bin (1):
- bv2_028910_aiua

Identifier: 3.13.9.1.1
Parent bin: Carbohydrate metabolism > nucleotide sugar biosynthesis > UDP-N-acetylglucosamine biosynthesis > de novo biosynthesis
